L-kynurenine degradation in Cordyceps javanica

Class: Amino-acid degradation. Proteins placed by automatic annotation (unreviewed entries).

Sub-pathway: L-alanine and anthranilate from L-kynurenine
Step 1 of 1: kynureninase (EC 3.7.1.3). Genes: BNA5 (IF1G_06941, A0A545VW74)
  3-hydroxy-L-kynurenine + H2O = 3-hydroxyanthranilate + L-alanine + H(+) [RHEA:25143]
  L-kynurenine + H2O = anthranilate + L-alanine + H(+) [RHEA:16813]
